MapMan bin: RNA processing > ribonuclease activities > endoribonuclease (RNase Z)
Species: Actinidia chinensis
Database: MapMan bin assignment (PLAZA 5.0)
Identifier: 16.6.1
Parent bin: RNA processing > ribonuclease activities

Genes assigned to this bin (4):
- Actinidia32711
- Actinidia37651
- Actinidia21698
- Actinidia10791
